# Phenylalanine metabolism - Brucella abortus 2308
KEGG pathway bmf00360
Organism: Brucella abortus 2308 (Prokaryotes > Bacteria > Alphaproteobacteria > Brucella)
Genes are placed on KEGG's reference pathway by orthology. The organism may not use every step.
Class: Metabolism > Amino acid metabolism

## Reactions
  trans-Cinnamate => cis-3-(3-Carboxyethenyl)-3,5-cyclohexadiene-1,2-diol. trans-Cinnamate + Oxygen + NADH + H+ <=> cis-3-(3-Carboxyethenyl)-3,5-cyclohexadiene-1,2-diol + NAD+ (R06783, EC 1.14.12.19). Catalysed by 3-phenylpropionate/trans-cinnamate dioxygenase ferredoxin reductase component: BAB2_0511.
  5-Carboxy-2-pentenoyl-CoA => (3S)-3-Hydroxyadipyl-CoA. 5-Carboxy-2-pentenoyl-CoA + H2O <=> (3S)-3-Hydroxyadipyl-CoA (R06942, EC 4.2.1.17). Catalysed by enoyl-CoA hydratase: BAB1_2185, BAB2_1046.
  (3S)-3-Hydroxyadipyl-CoA => 3-Oxoadipyl-CoA. (3S)-3-Hydroxyadipyl-CoA + NAD+ <=> 3-Oxoadipyl-CoA + NADH + H+ (R06941, EC 1.1.1.157). Catalysed by 3-hydroxybutyryl-CoA dehydrogenase: BAB2_1045, BAB1_1970.
  Phenylpropanoate => cis-3-(Carboxy-ethyl)-3,5-cyclo-hexadiene-1,2-diol. Phenylpropanoate + Oxygen + NADH + H+ <=> cis-3-(Carboxy-ethyl)-3,5-cyclo-hexadiene-1,2-diol + NAD+ (R06782, EC 1.14.12.19). Catalysed by 3-phenylpropionate/trans-cinnamate dioxygenase ferredoxin reductase component: BAB2_0511.
  Phenylpyruvate <=> L-Phenylalanine. L-Phenylalanine + 2-Oxoglutarate <=> Phenylpyruvate + L-Glutamate (R00694, EC 2.6.1.1, 2.6.1.9). Catalysed by aspartate aminotransferase: aspC (BAB1_1514); histidinol-phosphate aminotransferase: hisC (BAB1_1988), BAB1_0657.
  D-Phenylalanine => Phenylpyruvate. D-Phenylalanine + H2O + Quinone <=> Phenylpyruvate + Ammonia + Hydroquinone (R01374, EC 1.4.5.1). Catalysed by D-amino-acid dehydrogenase: BAB2_0311.
  D-Phenylalanine <=> Phenylpyruvate. D-Phenylalanine + 2-Oxoglutarate <=> Phenylpyruvate + D-Glutamate (R01582, EC 2.6.1.21). Catalysed by D-alanine transaminase: BAB2_0301.
  2-Phenylacetamide => Phenylacetic acid. 2-Phenylacetamide + H2O <=> Phenylacetic acid + Ammonia (R02540, EC 3.5.1.4). Catalysed by amidase: BAB2_1061, BAB2_0097.
